A KEGG organism pathway
Organism: Erwinia sp. E602 (Prokaryotes > Bacteria > Enterobacteria > Erwinia)
Derived from the reference map by orthology, which does not show that the pathway is active here.

Reactions
- Chorismate <=> Isochorismate (R01717, EC 5.4.4.2). Catalysed by isochorismate synthase: GKQ23_03795.
- Isochorismate => (2S,3S)-2,3-Dihydro-2,3-dihydroxybenzoate. Isochorismate + H2O <=> (2S,3S)-2,3-Dihydro-2,3-dihydroxybenzoate + Pyruvate (R03037, EC 3.3.2.1). Catalysed by bifunctional isochorismate lyase / aryl carrier protein: GKQ23_03785.
- (2S,3S)-2,3-Dihydro-2,3-dihydroxybenzoate => 2,3-Dihydroxybenzoate. (2S,3S)-2,3-Dihydro-2,3-dihydroxybenzoate + NAD+ <=> 2,3-Dihydroxybenzoate + NADH + H+ (R01505, EC 1.3.1.28). Catalysed by 2,3-dihydro-2,3-dihydroxybenzoate dehydrogenase: dhbA (GKQ23_03780).
- 2,3-Dihydroxybenzoate => Enterochelin. 6 ATP + 3 2,3-Dihydroxybenzoate + 3 L-Serine <=> Enterochelin + 6 AMP + 6 Diphosphate (R07644, EC 6.3.2.14). Catalysed by bifunctional isochorismate lyase / aryl carrier protein: GKQ23_03785; enterobactin synthetase component D / holo-[acyl-carrier protein] synthase: GKQ23_08535; 2,3-dihydroxybenzoate---[aryl-carrier protein] ligase: entE (GKQ23_03790); L-serine---[L-seryl-carrier protein] ligase: GKQ23_01720.
- Isochorismate => Salicylate. Isochorismate <=> Salicylate + Pyruvate (R06602, EC 4.2.99.21). Catalysed by isochorismate pyruvate lyase: GKQ23_04860.

The pathway described above: Biosynthesis of siderophore group nonribosomal peptides - Erwinia sp. E602
KEGG pathway erwe01053
Class: Metabolism > Metabolism of terpenoids and polyketides
